Unassigned in Nigerium massiliense SIT5
Subsystem of AGORA2 Nigerium massiliense SIT5, a genome-scale metabolic model of Nigerium massiliense SIT5, version 2.01. It holds 6 reactions and 5 genes.
Reactions are grouped by the subsystem they have in other AGORA2 strains.

1. Oxaloacetate Decarboxylase (OAADC), EC 1.1.1.38, 1.1.1.40, 4.1.1.-, 4.1.1.3
   H+ + Oxaloacetate => CO2 + Pyruvate  (cytoplasm)
   Genes: BN1187_RS00875

2. Propanoate:CoA ligase (AMP-forming) irreversible (r0318i)
   ATP + H+ + Propionate => Propinol adenylate + Diphosphate  (cytoplasm)
   Genes: BN1187_RS00640

3. Propinol Adenylate:Coa Ligase (AMP-Forming) Ec:6.2.1.17 Ec:6.2.1.1 (r0220)
   Propinol adenylate + CoA <=> AMP + H+ + Propanoyl-CoA  (cytoplasm)
   Genes: BN1187_RS00640

4. ATP:(R)-Glycerate 3-Phosphotransferase Ec:2.7.1.31 (r0339)
   ATP + D-glycerate => 3-Phospho-D-glycerate + ADP + H+  (cytoplasm)
   Genes: BN1187_RS09655

5. Isocitrate:NADP+ Oxidoreductase (Decarboxylating) Ec:1.1.1.42 (r0422)
   Isocitrate + NADP+ <=> oxalatosuccinate(3-) + H+ + NADPH  (cytoplasm)
   Genes: BN1187_RS03790 or BN1187_RS00605

6. Oxalosuccinate:NADP+ Oxidoreductase (Decarboxylating) Ec:1.1.1.42 (r0082)
   oxalatosuccinate(3-) + H+ => 2-Oxoglutarate + CO2  (cytoplasm)
   Genes: BN1187_RS00605 or BN1187_RS03790

Genes: BN1187_RS00875, BN1187_RS00605, BN1187_RS03790, BN1187_RS00640, BN1187_RS09655